Organism: Salicibibacter halophilus. Proteins placed by automatic annotation (unreviewed entries).

Sub-pathway: sulfite from sulfate
Step 1 of 3: sulfate adenylyltransferase (EC 2.7.7.4). Genes: sat (EPH95_05760, A0A514LFW3)
  sulfate + ATP + H(+) = adenosine 5'-phosphosulfate + diphosphate [RHEA:18133]
Step 2 of 3: adenylyl-sulfate kinase (EC 2.7.1.25). Genes: cysC (EPH95_05755, A0A514LFX0)
  adenosine 5'-phosphosulfate + ATP = 3'-phosphoadenylyl sulfate + ADP + H(+) [RHEA:24152]

Sub-pathway: hydrogen sulfide from sulfite (NADPH route)
Step 1 of 1: assimilatory sulfite reductase (NADPH) (EC 1.8.1.2). Genes: cysI (EPH95_12600, A0A514LJB9)
  hydrogen sulfide + 3 NADP(+) + 3 H2O = sulfite + 3 NADPH + 4 H(+) [RHEA:13801]

Pathway: hydrogen sulfide biosynthesis (sulfur metabolism) in Salicibibacter halophilus.
